Organism: Bradyrhizobium valentinum. Proteins placed by automatic annotation (unreviewed entries).

Sub-pathway: dUMP from dCTP (dUTP route)
Step 2 of 2: dUTP diphosphatase (EC 3.6.1.23). Genes: dut (CP49_30415, A0A0R3L1A6)
  dUTP + H2O = dUMP + diphosphate + H(+) [RHEA:10248]

Pathway: dUMP biosynthesis (pyrimidine metabolism) in Bradyrhizobium valentinum.
